Glycerolipid metabolism in Paraburkholderia phymatum STM815
Subsystem of EMBL GEMs Paraburkholderia phymatum STM815, a genome-scale metabolic model of Paraburkholderia phymatum STM815. It holds 3 reactions and 6 genes.
The model file names no subsystems; reactions are grouped by the subsystem or pathway that their identifiers have in BiGG, VMH, KEGG or MetaCyc, so a group may be only a fragment of its pathway.

1. Alcohol dehydrogenase  glycerol  NADP, EC 1.1.1.72
   D-Glyceraldehyde + H+ + Nicotinamide adenine dinucleotide phosphate - reduced → Glycerol + Nicotinamide adenine dinucleotide phosphate  (cytosol)
   Genes: WP_012404251.1 or WP_012405831.1 or WP_012405921.1

2. Dihydroxyacetone kinase, EC 2.7.1.29
   ATP + Dihydroxyacetone → ADP + Dihydroxyacetone phosphate + H+  (cytosol)
   Genes: WP_012399913.1

3. D-Glyceraldehyde dehydrogenase, EC 1.2.1.3
   D-Glyceraldehyde + H2O + Nicotinamide adenine dinucleotide → (R)-Glycerate + 2 H+ + Nicotinamide adenine dinucleotide - reduced  (cytosol)
   Genes: WP_012399437.1 or WP_012403978.1